One subsystem of AGORA2 Bacillus megaterium SF185, a genome-scale metabolic model of Bacillus megaterium SF185, version 2.01: 185 reactions and 120 genes.

reaction | equation | compartment | EC | gene rule | PMID
Demand for ATP, Cytosolic | ATP + H2O -> ADP + H+ + phosphate | cytosol | - | - | -
DNA replication | -> DNA replication | cytosol | - | Bacillus_megaterium_SF185__.RAST.CDS.4795 and (Bacillus_megaterium_SF185__.RAST.CDS.4771 or Bacillus_megaterium_SF185__.RAST.CDS.4772) and Bacillus_megaterium_SF185__.RAST.CDS.4934 and Bacillus_megaterium_SF185__.RAST.CDS.3005 and Bacillus_megaterium_SF185__.RAST.CDS.3004 and (Bacillus_megaterium_SF185__.RAST.CDS.4891 or Bacillus_megaterium_SF185__.RAST.CDS.524) and unknown gene and Bacillus_megaterium_SF185__.RAST.CDS.4755 and Bacillus_megaterium_SF185__.RAST.CDS.1291 and Bacillus_megaterium_SF185__.RAST.CDS.237 and Bacillus_megaterium_SF185__.RAST.CDS.5105 and Bacillus_megaterium_SF185__.RAST.CDS.4935 and (Bacillus_megaterium_SF185__.RAST.CDS.235 or Bacillus_megaterium_SF185__.RAST.CDS.236) and (Bacillus_megaterium_SF185__.RAST.CDS.1133 or Bacillus_megaterium_SF185__.RAST.CDS.1270) and Bacillus_megaterium_SF185__.RAST.CDS.67 and unknown gene and Bacillus_megaterium_SF185__.RAST.CDS.5 and Bacillus_megaterium_SF185__.RAST.CDS.1287 and Bacillus_megaterium_SF185__.RAST.CDS.5136 and Bacillus_megaterium_SF185__.RAST.CDS.5347 and Bacillus_megaterium_SF185__.RAST.CDS.5322 and Bacillus_megaterium_SF185__.RAST.CDS.1288 and (Bacillus_megaterium_SF185__.RAST.CDS.1293 or Bacillus_megaterium_SF185__.RAST.CDS.1292) | -
Protein biosynthesis | -> Protein biosynthesis | cytosol | - | Bacillus_megaterium_SF185__.RAST.CDS.5318 and Bacillus_megaterium_SF185__.RAST.CDS.110 and (Bacillus_megaterium_SF185__.RAST.CDS.83 or Bacillus_megaterium_SF185__.RAST.CDS.82) and Bacillus_megaterium_SF185__.RAST.CDS.242 and Bacillus_megaterium_SF185__.RAST.CDS.5380 and Bacillus_megaterium_SF185__.RAST.CDS.5419 and Bacillus_megaterium_SF185__.RAST.CDS.5174 and Bacillus_megaterium_SF185__.RAST.CDS.139 and Bacillus_megaterium_SF185__.RAST.CDS.111 and Bacillus_megaterium_SF185__.RAST.CDS.85 and Bacillus_megaterium_SF185__.RAST.CDS.102 and Bacillus_megaterium_SF185__.RAST.CDS.112 and Bacillus_megaterium_SF185__.RAST.CDS.1271 and Bacillus_megaterium_SF185__.RAST.CDS.44 and Bacillus_megaterium_SF185__.RAST.CDS.1269 and Bacillus_megaterium_SF185__.RAST.CDS.4767 and Bacillus_megaterium_SF185__.RAST.CDS.115 and Bacillus_megaterium_SF185__.RAST.CDS.5244 and Bacillus_megaterium_SF185__.RAST.CDS.107 and Bacillus_megaterium_SF185__.RAST.CDS.125 and Bacillus_megaterium_SF185__.RAST.CDS.120 and Bacillus_megaterium_SF185__.RAST.CDS.140 and Bacillus_megaterium_SF185__.RAST.CDS.55 and Bacillus_megaterium_SF185__.RAST.CDS.13 and Bacillus_megaterium_SF185__.RAST.CDS.641 and Bacillus_megaterium_SF185__.RAST.CDS.5123 and (Bacillus_megaterium_SF185__.RAST.CDS.1171 or Bacillus_megaterium_SF185__.RAST.CDS.5447) and unknown gene and Bacillus_megaterium_SF185__.RAST.CDS.132 and Bacillus_megaterium_SF185__.RAST.CDS.1726 and Bacillus_megaterium_SF185__.RAST.CDS.1266 and Bacillus_megaterium_SF185__.RAST.CDS.5317 and Bacillus_megaterium_SF185__.RAST.CDS.95 and Bacillus_megaterium_SF185__.RAST.CDS.118 and Bacillus_megaterium_SF185__.RAST.CDS.5224 and Bacillus_megaterium_SF185__.RAST.CDS.5135 and (Bacillus_megaterium_SF185__.RAST.CDS.2840 or Bacillus_megaterium_SF185__.RAST.CDS.5320 or Bacillus_megaterium_SF185__.RAST.CDS.2839) and Bacillus_megaterium_SF185__.RAST.CDS.130 and Bacillus_megaterium_SF185__.RAST.CDS.5190 and Bacillus_megaterium_SF185__.RAST.CDS.109 and Bacillus_megaterium_SF185__.RAST.CDS.4848 and Bacillus_megaterium_SF185__.RAST.CDS.123 and Bacillus_megaterium_SF185__.RAST.CDS.1189 and Bacillus_megaterium_SF185__.RAST.CDS.96 and Bacillus_megaterium_SF185__.RAST.CDS.131 and Bacillus_megaterium_SF185__.RAST.CDS.5309 and Bacillus_megaterium_SF185__.RAST.CDS.108 and Bacillus_megaterium_SF185__.RAST.CDS.106 and (Bacillus_megaterium_SF185__.RAST.CDS.4816 or Bacillus_megaterium_SF185__.RAST.CDS.3202) and Bacillus_megaterium_SF185__.RAST.CDS.122 and Bacillus_megaterium_SF185__.RAST.CDS.113 and Bacillus_megaterium_SF185__.RAST.CDS.5191 and Bacillus_megaterium_SF185__.RAST.CDS.243 and Bacillus_megaterium_SF185__.RAST.CDS.101 and Bacillus_megaterium_SF185__.RAST.CDS.124 and Bacillus_megaterium_SF185__.RAST.CDS.5226 and Bacillus_megaterium_SF185__.RAST.CDS.1286 and Bacillus_megaterium_SF185__.RAST.CDS.94 and Bacillus_megaterium_SF185__.RAST.CDS.4793 and Bacillus_megaterium_SF185__.RAST.CDS.114 and Bacillus_megaterium_SF185__.RAST.CDS.61 and unknown gene and Bacillus_megaterium_SF185__.RAST.CDS.121 and Bacillus_megaterium_SF185__.RAST.CDS.116 and unknown gene and Bacillus_megaterium_SF185__.RAST.CDS.4699 and Bacillus_megaterium_SF185__.RAST.CDS.5381 and Bacillus_megaterium_SF185__.RAST.CDS.105 and Bacillus_megaterium_SF185__.RAST.CDS.4718 and Bacillus_megaterium_SF185__.RAST.CDS.4762 and Bacillus_megaterium_SF185__.RAST.CDS.241 and Bacillus_megaterium_SF185__.RAST.CDS.5310 and Bacillus_megaterium_SF185__.RAST.CDS.4785 and Bacillus_megaterium_SF185__.RAST.CDS.134 and Bacillus_megaterium_SF185__.RAST.CDS.117 and (Bacillus_megaterium_SF185__.RAST.CDS.119 or Bacillus_megaterium_SF185__.RAST.CDS.3527) and (Bacillus_megaterium_SF185__.RAST.CDS.90 or Bacillus_megaterium_SF185__.RAST.CDS.5072) | -
RNA transcription | -> RNA transcription | cytosol | - | Bacillus_megaterium_SF185__.RAST.CDS.98 and unknown gene and Bacillus_megaterium_SF185__.RAST.CDS.4707 and Bacillus_megaterium_SF185__.RAST.CDS.5104 and Bacillus_megaterium_SF185__.RAST.CDS.1716 and Bacillus_megaterium_SF185__.RAST.CDS.1285 and Bacillus_megaterium_SF185__.RAST.CDS.133 and (Bacillus_megaterium_SF185__.RAST.CDS.1017 or Bacillus_megaterium_SF185__.RAST.CDS.1262) and (Bacillus_megaterium_SF185__.RAST.CDS.3372 or Bacillus_megaterium_SF185__.RAST.CDS.1263) and Bacillus_megaterium_SF185__.RAST.CDS.4773 and Bacillus_megaterium_SF185__.RAST.CDS.99 and Bacillus_megaterium_SF185__.RAST.CDS.4763 and unknown gene | -
Boundary reactions, cytosol, leaves the system: 2-(Hydroxymethyl)phenol; 4-Hydroxy-benzyl alcohol; 5-deoxyribose; 5-Methylthio-D-ribose; Hydroquinone; Biotin.
Boundary reactions, cytosol, both ways: 4,5-dihydroxy-2,3-pentanedione; Produced biomass; Peptidoglycan polymer (n-1 subunits).
Boundary reactions, extracellular space, both ways: meso-2,6-Diaminoheptanedioate; (3,4-dihydroxyphenyl)acetate; 3-Hydroxyphenylacetate; 4-Aminobutanoate; Malonate; L-cysteate(1-); Tyr-194 of apo-glycogenin protein (primer for glycogen synthesis); Acetate; Acetoacetate; Acetaldehyde; N-acetyl-D-glucosamine; Adenosine; Adenosylcobalamin; 2-Oxoglutarate; D-alanine; L-alanine; L-alanyl-L-aspartate; L-alanyl-L-glutamine; L-alanyl-L-glutamate; L-alanylglycine; L-alanyl-L-histidine; L-alanyl-L-leucine; L-alanyl-L-threonine; Allantoin; L-arabinose; Arbutin; L-arginine; Arsenobetaine; L-asparagine; arsenite; arsenate; L-aspartate; (R)-3-hydroxybutyrate; Biotin; Butyrate; butanesulfonate; benzoate; Benzamide; calcium(2+); Cob(I)alamin; Cob(II)alamin; Cadmium; cellobiose; L-cysteinylglycine; Citrate; Chloride; Carbon dioxide; Co2+; cytosine; crotonobetaine; Cu2+; Cytidine; 2-deoxyadenosine; Deoxycytidine; Deoxyguanosine; Deoxyinosine; 2-deoxy-D-ribose; Deoxyuridine; Ethanolamine; ethanesulfonate; Ethanol; Fe2+; Fe3+; Ferrichrome; Formate; D-Fructose; Fumarate; D-Galactose; D-Galactarate; D-Galactonate; galactitol; D-Glucosamine; gamma-butyrobetaine; glycolaldehyde; D-glucose; D-glucarate(2-); L-glutamine; L-glutamate; Glycine; Glycyl-L-asparagine; Glycyl-L-aspartate; glycine betaine; Glycerol; Glycerol 3-phosphate; Gly-Cys; Glycyl-L-glutamine; Glycyl-L-glutamate; glycogen, structure 2 (glycogenin-1,6-{7[1,4-Glc], 4[1,4-Glc]}); glycogen, structure 4 (glycogenin-1,6-{2[1,4-Glc], [1,4-Glc]}); glycogen, structure 5 (glycogenin-2[1,4-Glc]); Glycylleucine; Glycyl-L-methionine; Glycylphenylalanine; Glycylproline; Glycyl-L-tyrosine; proton; Water; hexanesulfonate; Hg2+; Hypoxanthine; L-isoleucine; myo-inositol; Inosine; Chicory inulin; Isethionic acid; potassium; L-lactate; Lactose; L-leucine; L-lysine; L-malate; Maltose; Maltohexaose; maltotriose; D-Mannose; mannotriose (beta-1,4); Melibiose; D-Methionine; L-methionine; L-methionyl-L-alanine; L-methionine-R-sulfoxide; L-Methionine Sulfoxide; magnesium; Mn2+; D-Mannitol; 3-(n-Morpholino)Propanesulfonic Acid; methanesulfonate; Sodium; Ammonium; Nitrite; Nitrate; O2; octadecanoate (n-C18:0); Ornithine; oxalate(2-); Lead; L-phenylalanine; Protoheme; hydrogenphosphate; (R)-Pantothenate; Diphosphate; L-proline; Putrescine; Raffinose; D-ribose; Riboflavin; Salicin; D-glucitol; D-serine; L-serine.
Boundary reactions, extracellular space, both ways: Siroheme; sulfate; Spermidine; starch, structure 1 (1,6-{7[1,4-Glc], 4[1,4-Glc]}); starch, structure 2 (1,6-{2[1,4-Glc], [1,4-Glc]}); Stachyose; Succinate; Sucrose; sulfoacetate; Taurine; Thiamin; Thymidine; Trehalose; L-tryptophan; thiosulfate(2-); L-tyrosine; uracil; Uridine; L-valine; Xanthine; aldehydo-D-xylose; Zinc.

Subsystem: Exchange/demand reaction